Protoheme biosynthesis in Seongchinamella sediminis

Class: Porphyrin-containing compound metabolism. Proteins placed by automatic annotation (unreviewed entries).

Sub-pathway: protoheme from protoporphyrin-IX
Step 1 of 1: protoporphyrin ferrochelatase (EC 4.98.1.1); coproporphyrin ferrochelatase (EC 4.99.1.9). Genes: hemH (DWB85_13435, A0A3L7DZM1)
  heme b + 2 H(+) = protoporphyrin IX + Fe(2+) [RHEA:22584]
  Fe-coproporphyrin III + 2 H(+) = coproporphyrin III + Fe(2+) [RHEA:49572]

Not placed at a step:
Other members. Genes: DWB85_14745 (A0A3L7DYA6)
